# Biotin metabolism - Mycolicibacterium vanbaalenii
KEGG pathway mva00780
Organism: Mycolicibacterium vanbaalenii (Prokaryotes > Bacteria > Actinomycetota > Mycolicibacterium)
The steps and any description are KEGG's general ones. This genome's genes are matched to them by orthology.
Class: Metabolism > Metabolism of cofactors and vitamins

Biotin (vitamin H or vitamin B7) is the essential cofactor of biotin-dependent carboxylases, such as pyruvate carboxylase and acetyl-CoA carboxylase. Mammals cannot synthesize biotin, while in bacteria, fungi, and plants it is synthesized from pimelate thioester through different pathways. In E. coli and many organisms, pimelate thioester is derived from malonyl-ACP. The pathway starts with the methylation to malonyl-ACP methyl ester, followed by the fatty acid chain elongation cycle to form pimeloyl-ACP methyl ester, which is then demethylated to form pimeloyl-ACP. Pimeloyl-ACP is converted to biotin through the final four steps in the biotin bicyclic ring assembly, which are conserved among biotin-producing organisms. In B. subtilis, biotin is derived from pimeloyl-ACP formed by oxidative cleavage of long-chain acyl-ACPs. Some bacteria synthesize biotin from pimeloyl-CoA derived from pimelate. Biotin is covalently attached to biotin-dependent carboxylase by biotin protein ligase, also known as holocarboxylase synthase in mammals, to form an active holocarboxylase. After degradation of the biotinylated carboxylase into biocytin, it is further degraded by biotinidase to release free biotin, which is recycled in holocarboxylase synthesis. Biotin is catabolized by beta-oxidation of the valeric acid side chain or oxidation of sulfur in the heterocyclic ring.

## Biotin biosynthesis, pimeloyl-ACP/CoA => biotin (module M00123, complete in this genome)
Step 1: Pimeloyl-[acyl-carrier protein] => 8-Amino-7-oxononanoate. Pimeloyl-[acyl-carrier protein] + L-Alanine <=> 8-Amino-7-oxononanoate + Acyl-carrier protein + CO2 (R10124, EC 2.3.1.47). Catalysed by 8-amino-7-oxononanoate synthase: Mvan_2789.
Step 2: New starting compound: Pimeloyl-CoA => 8-Amino-7-oxononanoate. Pimeloyl-CoA + L-Alanine <=> 8-Amino-7-oxononanoate + CoA + CO2 (R03210, EC 2.3.1.47). Catalysed by 8-amino-7-oxononanoate synthase: Mvan_2789.
Step 3: 8-Amino-7-oxononanoate => 7,8-Diaminononanoate. S-Adenosyl-L-methionine + 8-Amino-7-oxononanoate <=> S-Adenosyl-4-methylthio-2-oxobutanoate + 7,8-Diaminononanoate (R03231, EC 2.6.1.62). Catalysed by adenosylmethionine---8-amino-7-oxononanoate aminotransferase: Mvan_2788.
Step 4: 7,8-Diaminononanoate => Dethiobiotin. ATP + 7,8-Diaminononanoate + CO2 <=> ADP + Orthophosphate + Dethiobiotin (R03182, EC 6.3.3.3). Catalysed by dethiobiotin synthetase: Mvan_2790.
Step 5: Dethiobiotin => Biotin. Dethiobiotin + Sulfur donor + 2 S-Adenosyl-L-methionine + 2 e- + 2 H+ <=> Biotin + 2 L-Methionine + 2 5'-Deoxyadenosine (R01078, EC 2.8.1.6). Catalysed by biotin synthase: Mvan_2793.

## Further reactions
- 3-Ketoglutaryl-[acp] methyl ester => 3-Hydroxyglutaryl-[acp] methyl ester. 3-Ketoglutaryl-[acp] methyl ester + NADPH + H+ <=> 3-Hydroxyglutaryl-[acp] methyl ester + NADP+ (R10116, EC 1.1.1.100). Catalysed by 3-oxoacyl-[acyl-carrier protein] reductase: Mvan_0259, Mvan_0607, Mvan_1975, Mvan_1991, Mvan_3989, Mvan_4209, Mvan_4228, Mvan_4643, Mvan_5573, Mvan_5843.
- 3-Ketopimeloyl-[acp] methyl ester => 3-Hydroxypimeloyl-[acp] methyl ester. 3-Ketopimeloyl-[acp] methyl ester + NADPH + H+ <=> 3-Hydroxypimeloyl-[acp] methyl ester + NADP+ (R10120, EC 1.1.1.100). Catalysed by 3-oxoacyl-[acyl-carrier protein] reductase: Mvan_0259, Mvan_0607, Mvan_1975, Mvan_1991, Mvan_3989, Mvan_4209, Mvan_4228, Mvan_4643, Mvan_5573, Mvan_5843.
- 8-Amino-7-(carboxyamino)nonanoate => Dethiobiotin. 8-Amino-7-(carboxyamino)nonanoate + ATP <=> Dethiobiotin + ADP + Orthophosphate (R12934, EC 6.3.3.3). Catalysed by dethiobiotin synthetase: Mvan_2790.
- Biotin => Biotinyl-5'-AMP. ATP + Biotin <=> Diphosphate + Biotinyl-5'-AMP (R01074, EC 6.3.4.15). Catalysed by BirA family transcriptional regulator, biotin operon repressor / biotin---[acetyl-CoA-carboxylase] ligase: Mvan_1722.
- Biotinyl-5'-AMP => Holo-[carboxylase]. Biotinyl-5'-AMP + Apo-[carboxylase] <=> AMP + Holo-[carboxylase] (R05145, EC 6.3.4.15). Catalysed by BirA family transcriptional regulator, biotin operon repressor / biotin---[acetyl-CoA-carboxylase] ligase: Mvan_1722.
- Biotin sulfoxide => Biotin. Biotin sulfoxide + NADPH + H+ <=> Biotin + NADP+ + H2O (R10127, EC 1.-.-.-). Catalysed by biotin/methionine sulfoxide reductase: Mvan_2438.

## Modules complete in this genome
- Biotin biosynthesis, pimeloyl-ACP/CoA => biotin (M00123)
